Calvin cycle in Selaginella moellendorffii

Class: Carbohydrate biosynthesis. Proteins placed by automatic annotation (unreviewed entries).

Member: phosphoribulokinase (EC 2.7.1.19). Genes: SELMODRAFT_182694 (D8SU48), SELMODRAFT_184990 (D8T382)
  D-ribulose 5-phosphate + ATP = D-ribulose 1,5-bisphosphate + ADP + H(+) [RHEA:19365]
